# Taste transduction - Leopardus geoffroyi (Geoffroy's cat)
KEGG pathway lgf04742
Organism: Leopardus geoffroyi (Geoffroy's cat) (Eukaryotes > Animals > Mammals > Carnivora)
Projected from a reference pathway through KEGG orthologs, so not all of it need apply to this organism.
Class: Organismal Systems > Sensory system

Five basic tastes are recognized by humans and most other animals - bitter, sweet, sour, salty and umami. In vertebrates, taste stimuli are detected by taste receptor cells (TRCs). At least three distinct cell types are found in mammalian taste buds : type I cells, type II cells, and type III cells. Type I cells express epithelial sodium channel (ENaC) and are considered to be the major mediator of perception of low salt. In type II cells, transduction of bitter, sweet and umami is mediated by a canonical PLC-beta/IP3-signaling cascade, which culminates in the opening of the TRPM5 ion channel. This produces a depolarization that may allow CALMH1 channels to open and release ATP, which serves as a neurotransmitter to activate closely associated nerve afferents expressing P2X2, P2X3 receptors and adjacent type III cells expressing P2Y4 receptors. Type II taste cells also secrete acetylcholine (ACh) that appears to stimulate muscarinic receptors, specifically M3, on the same or neighboring Type II cells. This muscarinic feedback augments taste-evoked release of ATP. In type III cells, sour taste is initiated when protons enter through apically located proton-selective ion channels: polycystic kidney disease 2-like 1 protein (PKD2L1) and polycystic kidney disease 1-like 3 protein (PKD1L3) channels. Weak acids may also activate sour cells by penetrating the cell membrane and leading to closure of resting K+ channels and membrane depolarization. Further, voltage-gated Ca2+ channels are activated and release vesicular serotonin (5-HT), norepinephrine (NE) and gamma-aminobutyric acid (GABA). 5-HT and GABA provide negative paracrine feedback onto receptor cells by activating 5-HT1A and GABAA, GABAB receptors, respectively. 5-HT also functions as a transmitter between presynaptic cells and the sensory afferent.

Interactions and regulation (reference wiring, genes placed by orthology):
* Saccharin sodium anhydrous/Acesulfame potassium (NF)/Cyclamate activates the complex of TAS1R3 + TAS1R2.
* The complex of TAS1R3 + TAS1R2 activates GNAT3/GNG13.
* GNAT3/GNG13 activates PLCB1 group (PLCB1, PLCB4, PLCB2, PLCB3) and PDE1B/PDE1A/PDE1C.
* PLCB1 group activates D-myo-Inositol 1,4,5-trisphosphate.
* D-myo-Inositol 1,4,5-trisphosphate activates ITPR3.
* Sucrose/D-Fructose/D-Glucose activates the complex of TAS1R3 + TAS1R2.
* D-Phenylalanine/D-Alanine/D-Serine activates the complex of TAS1R3 + TAS1R2.
* ADCY4/ADCY6/ADCY8 activates 3',5'-Cyclic AMP.
* 3',5'-Cyclic AMP activates PRKACB/PRKACA.
* TAS1R2 binds TAS1R3.
* Calcium cation activates TRPM5.
* GMP activates GRM1/GRM4 and TAS1R3.
* TAS1R3 activates GNAT3/GNG13.
* IMP activates GRM1/GRM4 and TAS1R3.
* L-Glutamate activates GRM1/GRM4 and TAS1R3.
* Acetylcholine activates CHRM3.
* ATP activates P2RX2, P2RX3, P2RY1 and P2RY4.
* 4-Aminobutanoate activates GABBR2/GABBR1 and GABRA5 group (GABRA5, GABRA3, GABRA4, GABRA2, GABRA1, GABRA6).
* Serotonin activates HTR1F group (HTR1F, HTR1D, HTR1A, HTR1B, HTR1E).
* Serotonin activates HTR3A group (HTR3A, HTR3B, HTR3C, HTR3D, 123610349 [HTR3], 123611178 [HTR3]) by binding.

Genes:
* ENTPD2 (123593771): adenosinetriphosphatase [K01509; EC 3.6.1.-]
* CHRM3 (123576403): muscarinic acetylcholine receptor M3 [K04131]
* HTR1F (123576078): 5-hydroxytryptamine receptor 1 [K04153]
* HTR1D (123597358): 5-hydroxytryptamine receptor 1 [K04153]
* HTR1A (123606279): 5-hydroxytryptamine receptor 1 [K04153]
* HTR1B (123608631): 5-hydroxytryptamine receptor 1 [K04153]
* HTR1E (123608696): 5-hydroxytryptamine receptor 1 [K04153]
* P2RY1 (123611374): P2Y purinoceptor 1 [K04270]
* P2RY4 (123595262): P2Y purinoceptor 4 [K04271]
* CACNA1A (123605376): voltage-dependent calcium channel P/Q type alpha-1A [K04344]
* PRKACB (123598133): protein kinase A [K04345; EC 2.7.11.11]
* PRKACA (123605395): protein kinase A [K04345; EC 2.7.11.11]
* GNG13 (123589436): guanine nucleotide-binding protein G(I)/G(S)/G(O) subunit gamma-13 [K04547]
* GRM1 (123609127): metabotropic glutamate receptor 1 [K04603]
* GRM4 (123608264): metabotropic glutamate receptor 4 [K04607]
* GABBR2 (123593758): gamma-aminobutyric acid type B receptor [K04615]
* GABBR1 (123607905): gamma-aminobutyric acid type B receptor [K04615]
* TAS1R2 (123599875): taste receptor type 1 member 2 [K04625]
* TAS1R3 (123597004): taste receptor type 1 member 3 [K04626]
* HTR3A (123600679): 5-hydroxytryptamine receptor 3 [K04819]
* HTR3B (123600680): 5-hydroxytryptamine receptor 3 [K04819]
* 123610349: 5-hydroxytryptamine receptor 3 [K04819]
* 123611178: 5-hydroxytryptamine receptor 3 [K04819]
* HTR3C (123611180): 5-hydroxytryptamine receptor 3 [K04819]
* HTR3D (123611181): 5-hydroxytryptamine receptor 3 [K04819]
* SCNN1A (123592171): amiloride-sensitive sodium channel subunit alpha [K04824]
* SCNN1B (123589483): amiloride-sensitive sodium channel subunit beta [K04825]
* SCNN1G (123589482): amiloride-sensitive sodium channel subunit gamma [K04827]
* ASIC2 (123603327): acid-sensing ion channel 2 [K04828]
* 123599009: voltage-gated sodium channel type II alpha [K04834]
* SCN3A (123599002): voltage-gated sodium channel type III alpha [K04836]
* SCN9A (123599016): voltage-gated sodium channel type IX alpha [K04841]
* CACNA1C (123591276): voltage-dependent calcium channel L type alpha-1C [K04850]
* KCNK5 (123608325): potassium channel subfamily K member 5 [K04916]
* HCN4 (123582741): hyperpolarization activated cyclic nucleotide-gated potassium channel 4 [K04957]
* ITPR3 (123608252): inositol 1,4,5-triphosphate receptor type 3 [K04960]
* TRPM5 (123602091): transient receptor potential cation channel subfamily M member 5 [K04980]
* GABRA5 (123582632): gamma-aminobutyric acid receptor subunit alpha [K05175]
* GABRA3 (123594267): gamma-aminobutyric acid receptor subunit alpha [K05175]
* GABRA4 (123596035): gamma-aminobutyric acid receptor subunit alpha [K05175]
* GABRA2 (123596039): gamma-aminobutyric acid receptor subunit alpha [K05175]
* GABRA1 (123611138): gamma-aminobutyric acid receptor subunit alpha [K05175]
* GABRA6 (123611151): gamma-aminobutyric acid receptor subunit alpha [K05175]
* P2RX2 (123587789): P2X purinoceptor 2 [K05216]
* P2RX3 (123601699): P2X purinoceptor 3 [K05217]
* PLCB1 (123580491): phosphatidylinositol phospholipase C, beta [K05858; EC 3.1.4.11]
* PLCB4 (123580494): phosphatidylinositol phospholipase C, beta [K05858; EC 3.1.4.11]
* PLCB2 (123583174): phosphatidylinositol phospholipase C, beta [K05858; EC 3.1.4.11]
* PLCB3 (123601890): phosphatidylinositol phospholipase C, beta [K05858; EC 3.1.4.11]
* ADCY4 (123583456): adenylate cyclase 4 [K08044; EC 4.6.1.1]
* ADCY6 (123590984): adenylate cyclase 6 [K08046; EC 4.6.1.1]
* ADCY8 (123585446): adenylate cyclase 8 [K08048; EC 4.6.1.1]
* 123590139: taste receptor type 2 member 42-like [K08474]
* TAS2R60 (123607296): LOW QUALITY PROTEIN: taste receptor type 2 member 60 [K08474]
* PDE1B (123590097): calcium/calmodulin-dependent 3',5'-cyclic nucleotide phosphodiesterase [K13755; EC 3.1.4.17]
* PDE1A (123599172): calcium/calmodulin-dependent 3',5'-cyclic nucleotide phosphodiesterase [K13755; EC 3.1.4.17]
* PDE1C (123606663): calcium/calmodulin-dependent 3',5'-cyclic nucleotide phosphodiesterase [K13755; EC 3.1.4.17]
* GNAT3 (123606379): guanine nucleotide-binding protein G(t) subunit alpha 3 [K19729]
